AGORA2 Enterococcus faecalis ERR1204022: Heme synthesis
Organism: Enterococcus faecalis ERR1204022
7 reactions and 2 genes.

- Fe2+ + Protoporphyrin -> 2 H+ + Protoheme in the cytosol. Ferrochelatase, Cytosol, encoded by ERR1204022.contigs.RAST.CDS.2754.
- L-Glutamate 1-semialdehyde <-> 5-Amino-4-oxopentanoate in the cytosol. glutamate-1-semialdehyde aminotransferase (EC 5.4.3.8), no gene assigned.
- 2 5-Amino-4-oxopentanoate -> 2 H2O + H+ + Porphobilinogen in the cytosol. Porphobilinogen Synthase (EC 4.2.1.24), no gene assigned.
- H2O + 4 Porphobilinogen -> Hydroxymethylbilane + 4 Ammonium in the cytosol. Hydroxymethylbilane Synthase (EC 2.5.1.61, 4.3.1.8), no gene assigned.
- Hydroxymethylbilane -> H2O + Uroporphyrinogen III in the cytosol. Uroporphyrinogen-Iii Synthase (EC 4.2.1.75), no gene assigned.
- 4 H+ + Uroporphyrinogen III -> 4 CO2 + Coproporphyrinogen III in the cytosol. Uroporphyrinogen Decarboxylase (Uroporphyrinogen Iii) (EC 4.1.1.37), no gene assigned.
- Coproporphyrinogen III + 2 H+ + O2 -> 2 CO2 + 2 H2O + Protoporphyrinogen IX in the cytosol. Coproporphyrinogen Oxidase (O2 Required) (EC 1.3.3.3), encoded by ERR1204022.contigs.RAST.CDS.1546.

Genes: ERR1204022.contigs.RAST.CDS.1546, ERR1204022.contigs.RAST.CDS.2754